# Cellular respiration > oxidative phosphorylation > NADH dehydrogenase complex > non-core modules > alpha subcomplex > component NDUFA12

Organism: Hordeum vulgare
Source: MapMan bin assignment (PLAZA 5.0)

Genes assigned to this bin (1):
- Horvu_MOREX_1H01G324300

Identifier: 2.4.1.4.1.9
Parent bin: Cellular respiration > oxidative phosphorylation > NADH dehydrogenase complex > non-core modules > alpha subcomplex
